# Protein homeostasis > ubiquitin-proteasome system > N-degron pathways > Pro/N-degron pathway > GID ubiquitination complex > ubiquitin ligase component GID2

Organism: Ananas comosus
Source: MapMan bin assignment (PLAZA 5.0)

Genes assigned to this bin (2):
- Aco005221
- LOC109709713 (protein RMD5 homolog A-like)

Identifier: 19.2.1.3.1.2
Parent bin: Protein homeostasis > ubiquitin-proteasome system > N-degron pathways > Pro/N-degron pathway > GID ubiquitination complex
